Protein export - Porphyromonas asaccharolytica
KEGG pathway pah03060
Organism: Porphyromonas asaccharolytica (Prokaryotes > Bacteria > Bacteroidota > Porphyromonas)
Projected from a reference pathway through KEGG orthologs, so not all of it need apply to this organism.
Class: Genetic Information Processing > Folding, sorting and degradation

The protein export is the active transport of proteins from the cytoplasm to the exterior of the cell, or to the periplasmic compartment in Gram-negative bacteria. The sec dependent pathway is the general protein export system that transports newly synthesized proteins into or across the cell membrane. The translocation channel is formed from a conserved trimeric membrane protein complex, called the Sec61/SecY complex. The twin-arginine translocation (Tat) pathway is another protein transport system that transports folded proteins in bacteria, archaea, and chloroplasts. Many Tat systems comprise three functionally different membrane proteins, TatA, TatB, and TatC, but TatA and TatE seem to have overlapping functions, with TatA having by far the more important role.

Genes:
  Poras_0349: preprotein translocase, SecY subunit [K03076]
  Poras_0744: preprotein translocase, SecE subunit [K03073]
  Poras_0270: preprotein translocase, SecG subunit [K03075]
  Poras_0389: protein-export membrane protein SecD [K12257]
  Poras_0550: preprotein translocase, YajC subunit [K03210]
  Poras_1093: Membrane protein oxaA [K03217]
  Poras_1275: Protein translocase subunit secA [K03070; EC 7.4.2.8]
  Poras_0186: signal recognition particle protein [K03106; EC 3.6.5.4]
  Poras_R0032: RNA component of signal recognition particle [K01983]
  Poras_1119: signal recognition particle-docking protein FtsY [K03110]
  Poras_1374: arsenite-activated ATPase ArsA [K01551; EC 7.3.2.7, 7.3.-.-]
  Poras_1008: hypothetical protein [K03100; EC 3.4.21.89]
  Poras_1009: signal peptidase I [K03100; EC 3.4.21.89]
  Poras_0091: Lipoprotein signal peptidase [K03101; EC 3.4.23.36]
